Molybdopterin biosynthesis in Fimbriimonas ginsengisoli Gsoil 348

Class: Cofactor biosynthesis. Proteins placed by automatic annotation (unreviewed entries).

Member: molybdopterin molybdotransferase (EC 2.10.1.1). Genes: OP10G_2361 (A0A068NVU5)
  adenylyl-molybdopterin + molybdate = Mo-molybdopterin + AMP + H(+) [RHEA:35047]
Member: GTP 3',8-cyclase (EC 4.1.99.22). Genes: moaA (OP10G_3755, A0A068NUD3)
  GTP + AH2 + S-adenosyl-L-methionine = (8S)-3',8-cyclo-7,8-dihydroguanosine 5'-triphosphate + 5'-deoxyadenosine + L-methionine + A + H(+) [RHEA:49576]
Other members. Genes: OP10G_3754 (A0A068NUV3)
